Cell division > DNA replication > organelle machinery > RNA primer removal > mitochondrial RNA exonuclease
Chenopodium quinoa, MapMan bin assignment (MapMan store resource 546)

Identifier: 13.1.6.6.2
Parent bin: Cell division > DNA replication > organelle machinery > RNA primer removal

Genes assigned to this bin (2):
- aur62002375-ra
- aur62023806-ra
